Glycerophospholipid metabolism in Paenibacillus sanguinis 2301083 DSM 16941
Subsystem of EMBL GEMs Paenibacillus sanguinis 2301083 DSM 16941, a genome-scale metabolic model of Paenibacillus sanguinis 2301083 DSM 16941. It holds 83 reactions and 13 genes.
The model file names no subsystems; reactions are grouped by the subsystem or pathway that their identifiers have in BiGG, VMH, KEGG or MetaCyc, so a group may be only a fragment of its pathway.

reaction | equation | compartment | EC | gene rule | PMID
ACPPAT120: Acyl-(acyl carrier protein):phosphate acyltransferase (C12:0) | Dodecanoyl-ACP (n-C12:0ACP) + H+ + Phosphate -> Acyl carrier protein + Dodecanoly-phosphate (n-C12:0) | cytosol | - | WP_018750830.1 | -
APG3PAT120: Acyl-phosphate:glycerol-3-phosphate acyltransferase (C12:0) | Dodecanoly-phosphate (n-C12:0) + Glycerol 3-phosphate -> 1-dodecanoyl-sn-glycerol 3-phosphate + H+ + Phosphate | cytosol | - | WP_018751425.1 | -
AGPAT120: 1-tetradecanoyl-sn-glycerol 3-phosphate O-acyltransferase (n-C12:0) | 1-dodecanoyl-sn-glycerol 3-phosphate + Dodecanoyl-ACP (n-C12:0ACP) -> Acyl carrier protein + 1,2-didodecanoyl-sn-glycerol 3-phosphate | cytosol | 2.3.1.51 | - | -
DASYN120: CDP-diacylglycerol synthetase (n-C12:0) | CTP + H+ + 1,2-didodecanoyl-sn-glycerol 3-phosphate -> CDP-1,2-didodecanoylglycerol + Diphosphate | cytosol | 2.7.7.41 | WP_018750197.1 or WP_018752380.1 | -
PGSA120: Phosphatidylglycerol synthase (n-C12:0) | CDP-1,2-didodecanoylglycerol + Glycerol 3-phosphate -> CMP + H+ + Phosphatidylglycerophosphate (didodecanoyl, n-C12:0) | cytosol | 2.7.8.5 | - | -
PSSA120: Phosphatidylserine syntase (n-C12:0) | CDP-1,2-didodecanoylglycerol + L-Serine -> CMP + H+ + Phosphatidylserine (didodecanoyl, n-C12:0) | cytosol | 2.7.8.8 | WP_018754022.1 | -
PSD120: Phosphatidylserine decarboxylase (n-C12:0) | H+ + Phosphatidylserine (didodecanoyl, n-C12:0) -> CO2 + Phosphatidylethanolamine (didodecanoyl, n-C12:0) | cytosol | 4.1.1.65 | - | -
ACPPAT140: Acyl-(acyl carrier protein):phosphate acyltransferase (C14:0) | H+ + Myristoyl-ACP (n-C14:0ACP) + Phosphate -> Acyl carrier protein + Tetradecanoyl-phosphate (n-C14:0) | cytosol | - | WP_018750830.1 | -
APG3PAT140: Acyl-phosphate:glycerol-3-phosphate acyltransferase (C14:0) | Glycerol 3-phosphate + Tetradecanoyl-phosphate (n-C14:0) -> 1-tetradecanoyl-sn-glycerol 3-phosphate + H+ + Phosphate | cytosol | - | WP_018751425.1 | -
AGPAT140: 1-tetradecanoyl-sn-glycerol 3-phosphate O-acyltransferase (n-C14:0) | 1-tetradecanoyl-sn-glycerol 3-phosphate + Myristoyl-ACP (n-C14:0ACP) -> Acyl carrier protein + 1,2-ditetradecanoyl-sn-glycerol 3-phosphate | cytosol | 2.3.1.51 | - | -
DASYN140: CDP-diacylglycerol synthetase (n-C14:0) | CTP + H+ + 1,2-ditetradecanoyl-sn-glycerol 3-phosphate -> CDP-1,2-ditetradecanoylglycerol + Diphosphate | cytosol | 2.7.7.41 | WP_018750197.1 or WP_018752380.1 | -
PSSA140: Phosphatidylserine syntase (n-C14:0) | CDP-1,2-ditetradecanoylglycerol + L-Serine -> CMP + H+ + Phosphatidylserine (ditetradecanoyl, n-C14:0) | cytosol | - | WP_018754022.1 | -
PSD140: Phosphatidylserine decarboxylase (n-C14:0) | H+ + Phosphatidylserine (ditetradecanoyl, n-C14:0) -> CO2 + Phosphatidylethanolamine (ditetradecanoyl, n-C14:0) | cytosol | - | - | -
PAPA140: Phosphatidate phosphatase (n-C14:0) | H2O + 1,2-ditetradecanoyl-sn-glycerol 3-phosphate -> 1,2-Diacyl-sn-glycerol (ditetradecanoyl, n-C14:0) + Phosphate | cytosol | - | - | -
DAGK140: Diacylglycerol kinase (n-C14:0) | 1,2-Diacyl-sn-glycerol (ditetradecanoyl, n-C14:0) + ATP -> ADP + H+ + 1,2-ditetradecanoyl-sn-glycerol 3-phosphate | cytosol | - | WP_018753307.1 | -
ACPPAT141: Acyl-(acyl carrier protein):phosphate acyltransferase (C14:1) | H+ + Phosphate + Cis-tetradec-7-enoyl-[acyl-carrier protein] (n-C14:1) -> Acyl carrier protein + Tetradecanoyl-phosphate (n-C14:1) | cytosol | - | WP_018750830.1 | -
APH141: Acylphosphatase (C14:1) | H2O + Tetradecanoyl-phosphate (n-C14:1) -> 2 H+ + Phosphate + Tetradecenoate (n-C14:1) | cytosol | - | - | -
2AGPEAT141: 2-acyl-glycerophospho-ethanolamine acyltransferase (n-C14:1) | 2-Acyl-sn-glycero-3-phosphoethanolamine (n-C14:1) + ATP + Tetradecenoate (n-C14:1) -> AMP + Phosphatidylethanolamine (ditetradec-7-enoyl, n-C14:1) + Diphosphate | cytosol | - | - | -
ACPPAT160: Acyl-(acyl carrier protein):phosphate acyltransferase (C16:0) | H+ + Palmitoyl-ACP (n-C16:0ACP) + Phosphate -> Acyl carrier protein + Hexadecanoyl-phosphate (n-C16:0) | cytosol | - | WP_018750830.1 | -
APG3PAT160: Acyl-phosphate:glycerol-3-phosphate acyltransferase (C16:0) | Glycerol 3-phosphate + Hexadecanoyl-phosphate (n-C16:0) -> 1-hexadecanoyl-sn-glycerol 3-phosphate + H+ + Phosphate | cytosol | - | WP_018751425.1 | -
AGPAT160: 1-hexadecanoyl-sn-glycerol 3-phosphate O-acyltransferase (n-C16:0) | 1-hexadecanoyl-sn-glycerol 3-phosphate + Palmitoyl-ACP (n-C16:0ACP) -> Acyl carrier protein + 1,2-dihexadecanoyl-sn-glycerol 3-phosphate | cytosol | 2.3.1.51 | WP_018751428.1 | -
DASYN160: CDP-diacylglycerol synthetase (n-C16:0) | CTP + H+ + 1,2-dihexadecanoyl-sn-glycerol 3-phosphate -> CDP-1,2-dihexadecanoylglycerol + Diphosphate | cytosol | 2.7.7.41 | WP_018750197.1 or WP_018752380.1 | -
CDPPT160 | CDP-1,2-dihexadecanoylglycerol + Myo-Inositol -> CMP + H+ + Phosphatidyl 1D myo inositol | cytosol | - | - | -
PSSA160: Phosphatidylserine syntase (n-C16:0) | CDP-1,2-dihexadecanoylglycerol + L-Serine -> CMP + H+ + Phosphatidylserine (dihexadecanoyl, n-C16:0) | cytosol | 2.7.8.8 | WP_018754022.1 | -
PSD160: Phosphatidylserine decarboxylase (n-C16:0) | H+ + Phosphatidylserine (dihexadecanoyl, n-C16:0) -> CO2 + Phosphatidylethanolamine (dihexadecanoyl, n-C16:0) | cytosol | 4.1.1.65 | - | -
ACPPAT161: Acyl-(acyl carrier protein):phosphate acyltransferase (C16:1) | H+ + Cis-hexadec-9-enoyl-[acyl-carrier protein] (n-C16:1) + Phosphate -> Acyl carrier protein + Hexadecanoyl-phosphate (n-C16:1) | cytosol | - | WP_018750830.1 | -
APG3PAT161: Acyl-phosphate:glycerol-3-phosphate acyltransferase (C16:1) | Glycerol 3-phosphate + Hexadecanoyl-phosphate (n-C16:1) -> 1-hexadec-9-enoyl-sn-glycerol 3-phosphate + H+ + Phosphate | cytosol | - | WP_018751425.1 | -
AGPAT161: 1-hexadec-7-enoyl-sn-glycerol 3-phosphate O-acyltransferase (n-C16:1) | 1-hexadec-9-enoyl-sn-glycerol 3-phosphate + Cis-hexadec-9-enoyl-[acyl-carrier protein] (n-C16:1) -> Acyl carrier protein + 1,2-dihexadec-9-enoyl-sn-glycerol 3-phosphate | cytosol | 2.3.1.51 | WP_018751428.1 | -
DASYN161: CDP-diacylglycerol synthetase (n-C16:1) | CTP + H+ + 1,2-dihexadec-9-enoyl-sn-glycerol 3-phosphate -> CDP-1,2-dihexadec-9-enoylglycerol + Diphosphate | cytosol | 2.7.7.41 | WP_018750197.1 or WP_018752380.1 | -
PGSA161: Phosphatidylglycerol synthase (n-C16:1) | CDP-1,2-dihexadec-9-enoylglycerol + Glycerol 3-phosphate -> CMP + H+ + Phosphatidylglycerophosphate (dihexadec-9-enoyl, n-C16:1) | cytosol | 2.7.8.5 | - | -
ACPPAT180: Acyl-(acyl carrier protein):phosphate acyltransferase (C18:0) | H+ + Octadecanoyl-ACP (n-C18:0ACP) + Phosphate -> Acyl carrier protein + Octadecanoyl-phosphate (n-C18:0) | cytosol | - | WP_018750830.1 | -
APG3PAT180: Acyl-phosphate:glycerol-3-phosphate acyltransferase (C18:0) | Glycerol 3-phosphate + Octadecanoyl-phosphate (n-C18:0) -> 1-octadecanoyl-sn-glycerol 3-phosphate + H+ + Phosphate | cytosol | - | WP_018751425.1 | -
AGPAT180: 1-octadecanoyl-sn-glycerol 3-phosphate O-acyltransferase (n-C18:0) | 1-octadecanoyl-sn-glycerol 3-phosphate + Octadecanoyl-ACP (n-C18:0ACP) -> Acyl carrier protein + 1,2-dioctadecanoyl-sn-glycerol 3-phosphate | cytosol | 2.3.1.51 | WP_018751428.1 | -
DASYN180: CDP-diacylglycerol synthetase (n-C18:0) | CTP + H+ + 1,2-dioctadecanoyl-sn-glycerol 3-phosphate -> CDP-1,2-dioctadecanoylglycerol + Diphosphate | cytosol | 2.7.7.41 | WP_018750197.1 or WP_018752380.1 | -
PSSA180: Phosphatidylserine syntase (n-C18:0) | CDP-1,2-dioctadecanoylglycerol + L-Serine -> CMP + H+ + Phosphatidylserine (dioctadecanoyl, n-C18:0) | cytosol | 2.7.8.8 | WP_018754022.1 | -
PSD180: Phosphatidylserine decarboxylase (n-C18:0) | H+ + Phosphatidylserine (dioctadecanoyl, n-C18:0) -> CO2 + Phosphatidylethanolamine (dioctadecanoyl, n-C18:0) | cytosol | 4.1.1.65 | - | -
ACPPAT181: Acyl-(acyl carrier protein):phosphate acyltransferase (C18:1) | H+ + Cis-octadec-11-enoyl-[acyl-carrier protein] (n-C18:1) + Phosphate -> Acyl carrier protein + Octadecanoyl-phosphate (n-C18:1) | cytosol | - | WP_018750830.1 | -
APG3PAT181: Acyl-phosphate:glycerol-3-phosphate acyltransferase (C18:1) | Glycerol 3-phosphate + Octadecanoyl-phosphate (n-C18:1) -> 1-octadec-11-enoyl-sn-glycerol 3-phosphate + H+ + Phosphate | cytosol | - | WP_018751425.1 | -
AGPAT181: 1-octadec-7-enoyl-sn-glycerol 3-phosphate O-acyltransferase (n-C18:1) | 1-octadec-11-enoyl-sn-glycerol 3-phosphate + Cis-octadec-11-enoyl-[acyl-carrier protein] (n-C18:1) -> Acyl carrier protein + 1,2-dioctadec-11-enoyl-sn-glycerol 3-phosphate | cytosol | 2.3.1.51 | WP_018751428.1 | -
DASYN181: CDP-diacylglycerol synthetase (n-C18:1) | CTP + H+ + 1,2-dioctadec-11-enoyl-sn-glycerol 3-phosphate -> CDP-1,2-dioctadec-11-enoylglycerol + Diphosphate | cytosol | 2.7.7.41 | WP_018750197.1 or WP_018752380.1 | -
PSSA181: Phosphatidylserine syntase (n-C18:1) | CDP-1,2-dioctadec-11-enoylglycerol + L-Serine -> CMP + H+ + Phosphatidylserine (dioctadec-11-enoyl, n-C18:1) | cytosol | 2.7.8.8 | WP_018754022.1 | -
PSD181: Phosphatidylserine decarboxylase (n-C18:1) | H+ + Phosphatidylserine (dioctadec-11-enoyl, n-C18:1) -> CO2 + Phosphatidylethanolamine (dioctadec-11-enoyl, n-C18:1) | cytosol | 4.1.1.65 | - | -
PAPA181: Phosphatidate phosphatase (n-C18:1) | H2O + 1,2-dioctadec-11-enoyl-sn-glycerol 3-phosphate -> 1,2-Diacyl-sn-glycerol (dioctadec-11-enoyl, n-C18:1) + Phosphate | cytosol | - | - | -
DAGK181: Diacylglycerol kinase (n-C18:1) | 1,2-Diacyl-sn-glycerol (dioctadec-11-enoyl, n-C18:1) + ATP -> ADP + H+ + 1,2-dioctadec-11-enoyl-sn-glycerol 3-phosphate | cytosol | - | WP_018753307.1 | -
DAGK120: Diacylglycerol kinase (n-C12:0) | 1,2-Diacyl-sn-glycerol (didodecanoyl, n-C12:0) + ATP -> ADP + H+ + 1,2-didodecanoyl-sn-glycerol 3-phosphate | cytosol | - | WP_018753307.1 | -
DAGK160: Diacylglycerol kinase (n-C16:0) | 1,2-Diacyl-sn-glycerol (dihexadecanoyl, n-C16:0) + ATP -> ADP + H+ + 1,2-dihexadecanoyl-sn-glycerol 3-phosphate | cytosol | 2.7.1.107 | WP_018753307.1 | -
DAGK180: Diacylglycerol kinase (n-C18:0) | 1,2-Diacyl-sn-glycerol (dioctadecanoyl, n-C18:0) + ATP -> ADP + H+ + 1,2-dioctadecanoyl-sn-glycerol 3-phosphate | cytosol | - | WP_018753307.1 | -
LPLIPAL2A140: Lysophospholipase L2 (2-acylglycerophosphotidate, n-C14:0) | 2-tetradecanoyl-sn-glycerol 3-phosphate + H2O -> Glycerol 3-phosphate + 2 H+ + Tetradecanoate (n-C14:0) | cytosol | 3.1.1.5 | - | -
G3PAT120: Glycerol-3-phosphate acyltransferase (C12:0) | Dodecanoyl-ACP (n-C12:0ACP) + Glycerol 3-phosphate -> 1-dodecanoyl-sn-glycerol 3-phosphate + Acyl carrier protein | cytosol | 2.3.1.15 | WP_018750830.1 | -
G3PAT140: Glycerol-3-phosphate acyltransferase (C14:0) | Glycerol 3-phosphate + Myristoyl-ACP (n-C14:0ACP) -> 1-tetradecanoyl-sn-glycerol 3-phosphate + Acyl carrier protein | cytosol | 2.3.1.15 | WP_018750830.1 | -
G3PAT160: Glycerol-3-phosphate acyltransferase (C16:0) | Glycerol 3-phosphate + Palmitoyl-ACP (n-C16:0ACP) -> 1-hexadecanoyl-sn-glycerol 3-phosphate + Acyl carrier protein | cytosol | 2.3.1.15 | WP_018750830.1 or WP_018751425.1 | -
G3PAT161: Glycerol-3-phosphate acyltransferase (C16:1) | Glycerol 3-phosphate + Cis-hexadec-9-enoyl-[acyl-carrier protein] (n-C16:1) -> 1-hexadec-9-enoyl-sn-glycerol 3-phosphate + Acyl carrier protein | cytosol | 2.3.1.15 | WP_018750830.1 or WP_018751425.1 | -
G3PAT180: Glycerol-3-phosphate acyltransferase (C18:0) | Glycerol 3-phosphate + Octadecanoyl-ACP (n-C18:0ACP) -> 1-octadecanoyl-sn-glycerol 3-phosphate + Acyl carrier protein | cytosol | 2.3.1.15 | WP_018750830.1 or WP_018751425.1 | -
G3PAT181: Glycerol-3-phosphate acyltransferase (C18:1) | Glycerol 3-phosphate + Cis-octadec-11-enoyl-[acyl-carrier protein] (n-C18:1) -> 1-octadec-11-enoyl-sn-glycerol 3-phosphate + Acyl carrier protein | cytosol | 2.3.1.15 | WP_018750830.1 or WP_018751425.1 | -
G3PD1: Glycerol-3-phosphate dehydrogenase (NAD) | Glycerol 3-phosphate + NAD+ <-> Dihydroxyacetone phosphate + H+ + NADH | cytosol | 1.1.1.94 | WP_018751143.1 or WP_018751424.1 | -
LPLIPAL2E120: Lysophospholipase L2 (2-acylglycerophosphoethanolamine, n-C12:0) | 2-Acyl-sn-glycero-3-phosphoethanolamine (n-C12:0) + H2O -> Dodecanoate (n-C12:0) + Sn-Glycero-3-phosphoethanolamine + H+ | cytosol | - | - | -
GPDDA2: Glycerophosphodiester phosphodiesterase (Glycerophosphoethanolamine) | Sn-Glycero-3-phosphoethanolamine + H2O -> Ethanolamine + Glycerol 3-phosphate + H+ | cytosol | 3.1.4.46 | WP_018749932.1 or WP_018751538.1 or WP_018752884.1 | -
LPLIPAL2E140: Lysophospholipase L2 (2-acylglycerophosphoethanolamine, n-C14:0) | 2-Acyl-sn-glycero-3-phosphoethanolamine (n-C14:0) + H2O -> Sn-Glycero-3-phosphoethanolamine + H+ + Tetradecanoate (n-C14:0) | cytosol | - | - | -
LPLIPAL2E160: Lysophospholipase L2 (2-acylglycerophosphoethanolamine, n-C16:0) | 2-Acyl-sn-glycero-3-phosphoethanolamine (n-C16:0) + H2O -> Sn-Glycero-3-phosphoethanolamine + H+ + Hexadecanoate (n-C16:0) | cytosol | 3.1.1.5 | WP_018753027.1 | -
2AGPGAT160: 2-acyl-glycerophospho-glycerol acyltransferase (n-C16:0) | 2-Acyl-sn-glycero-3-phosphoglycerol (n-C16:0) + ATP + Hexadecanoate (n-C16:0) -> AMP + Phosphatidylglycerol (dihexadecanoyl, n-C16:0) + Diphosphate | cytosol | - | - | -
LPLIPAL2E180: Lysophospholipase L2 (2-acylglycerophosphoethanolamine, n-C18:0) | 2-Acyl-sn-glycero-3-phosphoethanolamine (n-C18:0) + H2O -> Sn-Glycero-3-phosphoethanolamine + H+ + Octadecanoate (n-C18:0) | cytosol | 3.1.1.5 | WP_018753027.1 | -
LPLIPAL2E181: Lysophospholipase L2 (2-acylglycerophosphoethanolamine, n-C18:1) | 2-Acyl-sn-glycero-3-phosphoethanolamine (n-C18:1) + H2O -> Sn-Glycero-3-phosphoethanolamine + H+ + Octadecenoate (n-C18:1) | cytosol | - | - | -
LPLIPAL2G161: Lysophospholipase L2 (2-acylglycerophosphoglycerol, n-C16:1) | 2-Acyl-sn-glycero-3-phosphoglycerol (n-C16:1) + H2O -> Glycerophosphoglycerol + H+ + Hexadecenoate (n-C16:1) | cytosol | - | - | -
GPDDA4: Glycerophosphodiester phosphodiesterase (Glycerophosphoglycerol) | Glycerophosphoglycerol + H2O -> Glycerol + Glycerol 3-phosphate + H+ | cytosol | 3.1.4.46 | WP_018749932.1 or WP_018751538.1 | -
PAPA120pp: Phosphatidate phosphatase (periplasmic, n-C12:0) | H2O + 1,2-didodecanoyl-sn-glycerol 3-phosphate -> 1,2-Diacyl-sn-glycerol (didodecanoyl, n-C12:0) + Phosphate | periplasm | - | - | -
PAPA180pp: Phosphatidate phosphatase (periplasmic, n-C18:0) | H2O + 1,2-dioctadecanoyl-sn-glycerol 3-phosphate -> 1,2-Diacyl-sn-glycerol (dioctadecanoyl, n-C18:0) + Phosphate | periplasm | - | - | -
PGPP120pp: Phosphatidylglycerol phosphate phosphatase (periplasm, n-C14:0) | H2O + Phosphatidylglycerophosphate (didodecanoyl, n-C12:0) -> Phosphatidylglycerol (didodecanoyl, n-C12:0) + Phosphate | periplasm | 3.1.3.27 | - | -
PLIPA2G120pp: Phospholipase A2 (phosphatidylglycerol, n-C12:0) (periplasm) | H2O + Phosphatidylglycerol (didodecanoyl, n-C12:0) -> 1-Acyl-sn-glycero-3-phosphoglycerol (n-C12:0) + Dodecanoate (n-C12:0) + H+ | periplasm | - | - | -
LPLIPAL1G120pp: Lysophospholipase L1 (2-acylglycerophosphoglycerol, n-C12:0) (periplasm) | 1-Acyl-sn-glycero-3-phosphoglycerol (n-C12:0) + H2O -> Dodecanoate (n-C12:0) + Glycerophosphoglycerol + H+ | periplasm | - | - | -
PGPP161pp: Phosphatidylglycerol phosphate phosphatase (periplasm, n-C16:1) | H2O + Phosphatidylglycerophosphate (dihexadec-9-enoyl, n-C16:1) -> Phosphatidylglycerol (dihexadec-9-enoyl, n-C16:1) + Phosphate | periplasm | 3.1.3.27 | - | -
PLIPA1G161pp: Phospholipase A1 (phosphatidylglycerol, n-C16:1) (periplasm) | H2O + Phosphatidylglycerol (dihexadec-9-enoyl, n-C16:1) -> 2-Acyl-sn-glycero-3-phosphoglycerol (n-C16:1) + H+ + Hexadecenoate (n-C16:1) | periplasm | - | - | -
PLIPA1A140pp: Phospholipase A1 (phosphatidate, n-C14:0) (periplasm) | H2O + 1,2-ditetradecanoyl-sn-glycerol 3-phosphate -> 2-tetradecanoyl-sn-glycerol 3-phosphate + Tetradecanoate (n-C14:0) | periplasm | 3.1.1.32 | - | -
PLIPA1E120pp: Phospholipase A1 (phosphatidylethanolamine, n-C12:0) (periplasm) | H2O + Phosphatidylethanolamine (didodecanoyl, n-C12:0) -> 2-Acyl-sn-glycero-3-phosphoethanolamine (n-C12:0) + Dodecanoate (n-C12:0) + H+ | periplasm | - | - | -
PLIPA1E140pp: Phospholipase A1 (phosphatidylethanolamine, n-C14:0) (periplasm) | H2O + Phosphatidylethanolamine (ditetradecanoyl, n-C14:0) -> 2-Acyl-sn-glycero-3-phosphoethanolamine (n-C14:0) + H+ + Tetradecanoate (n-C14:0) | periplasm | - | - | -
PLIPA1E141pp: Phospholipase A1 (phosphatidylethanolamine, n-C14:1) (periplasm) | H2O + Phosphatidylethanolamine (ditetradec-7-enoyl, n-C14:1) -> 2-Acyl-sn-glycero-3-phosphoethanolamine (n-C14:1) + H+ + Tetradecenoate (n-C14:1) | periplasm | - | - | -
PLIPA1E160pp: Phospholipase A1 (phosphatidylethanolamine, n-C16:0) (periplasm) | H2O + Phosphatidylethanolamine (dihexadecanoyl, n-C16:0) -> 2-Acyl-sn-glycero-3-phosphoethanolamine (n-C16:0) + H+ + Hexadecanoate (n-C16:0) | periplasm | 3.1.1.32 | - | -
PLIPA1E180pp: Phospholipase A1 (phosphatidylethanolamine, n-C18:0) (periplasm) | H2O + Phosphatidylethanolamine (dioctadecanoyl, n-C18:0) -> 2-Acyl-sn-glycero-3-phosphoethanolamine (n-C18:0) + H+ + Octadecanoate (n-C18:0) | periplasm | 3.1.1.32 | - | -
PLIPA1E181pp: Phospholipase A1 (phosphatidylethanolamine, n-C18:1) (periplasm) | H2O + Phosphatidylethanolamine (dioctadec-11-enoyl, n-C18:1) -> 2-Acyl-sn-glycero-3-phosphoethanolamine (n-C18:1) + H+ + Octadecenoate (n-C18:1) | periplasm | - | - | -
PLIPA1G160pp: Phospholipase A1 (phosphatidylglycerol, n-C16:0) (periplasm) | H2O + Phosphatidylglycerol (dihexadecanoyl, n-C16:0) -> 2-Acyl-sn-glycero-3-phosphoglycerol (n-C16:0) + H+ + Hexadecanoate (n-C16:0) | periplasm | - | - | -
PLIPA2A160pp: Phospholipase A2 (phosphatidate, n-C16:0) (periplasm) | H2O + 1,2-dihexadecanoyl-sn-glycerol 3-phosphate -> 1-hexadecanoyl-sn-glycerol 3-phosphate + H+ + Hexadecanoate (n-C16:0) | periplasm | 3.1.1.4 | - | -
LPLIPAL1A160pp: Lysophospholipase L1 (2-acylglycerophosphotidate, n-C16:0) (periplasm) | 1-hexadecanoyl-sn-glycerol 3-phosphate + H2O -> Glycerol 3-phosphate + H+ + Hexadecanoate (n-C16:0) | periplasm | 3.1.1.5 | - | -
PLIPA2A181pp: Phospholipase A2 (phosphatidate, n-C18:1) (periplasm) | H2O + 1,2-dioctadec-11-enoyl-sn-glycerol 3-phosphate -> 1-octadec-11-enoyl-sn-glycerol 3-phosphate + H+ + Octadecenoate (n-C18:1) | periplasm | - | - | -
LPLIPAL1A181pp: Lysophospholipase L1 (2-acylglycerophosphotidate, n-C18:1) (periplasm) | 1-octadec-11-enoyl-sn-glycerol 3-phosphate + H2O -> Glycerol 3-phosphate + H+ + Octadecenoate (n-C18:1) | periplasm | - | - | -

Genes: WP_018750830.1, WP_018751428.1, WP_018751425.1, WP_018753307.1, WP_018750197.1, WP_018752380.1, WP_018751143.1, WP_018751424.1, WP_018749932.1, WP_018751538.1, WP_018752884.1, WP_018753027.1, WP_018754022.1